AGORA2 Clostridiales incertae sedis nov ERR2221388: Methionine and cysteine metabolism
Organism: Clostridiales incertae sedis nov ERR2221388
15 reactions and 25 genes.

- S-Adenosyl-L-homocysteine + Water <-> Adenosine + L-homocysteine in the cytosol. Adenosylhomocysteinase (EC 3.3.1.1), encoded by Clostridiales_incertae_sedis_nov_ERR2221388.RAST.CDS.1228. MetaNetX MNXR578.
- O-Acetyl-L-homoserine + Reduced thioredoxin + thiosulfate(2-) <-> Acetate + proton + L-homocysteine + Sulfite + Oxidized thioredoxin in the cytosol. O-Acetyl-L-homoserine acetate-lyase (EC 2.5.1.49), encoded by Clostridiales_incertae_sedis_nov_ERR2221388.RAST.CDS.1805 or Clostridiales_incertae_sedis_nov_ERR2221388.RAST.CDS.199 or Clostridiales_incertae_sedis_nov_ERR2221388.RAST.CDS.1478. MetaNetX MNXR93985.
- O-Acetyl-L-serine + Reduced thioredoxin + thiosulfate(2-) <-> Acetate + L-cysteine + proton + Sulfite + Oxidized thioredoxin in the cytosol. cysteine synthase (Thiosulfate) (EC 2.5.1.47), encoded by Clostridiales_incertae_sedis_nov_ERR2221388.RAST.CDS.1804 or Clostridiales_incertae_sedis_nov_ERR2221388.RAST.CDS.3757 or Clostridiales_incertae_sedis_nov_ERR2221388.RAST.CDS.2426. MetaNetX MNXR82091.
- 2-Oxoglutarate + L-cysteine <-> L-glutamate + 3-mercaptopyruvate in the cytosol. Cysteine Transaminase (EC 2.6.1.1, 2.6.1.3), encoded by Clostridiales_incertae_sedis_nov_ERR2221388.RAST.CDS.2453 or Clostridiales_incertae_sedis_nov_ERR2221388.RAST.CDS.163 or Clostridiales_incertae_sedis_nov_ERR2221388.RAST.CDS.1094 or Clostridiales_incertae_sedis_nov_ERR2221388.RAST.CDS.3486 or Clostridiales_incertae_sedis_nov_ERR2221388.RAST.CDS.1844. KEGG R00896; MetaNetX MNXR96990.
- L-cysteine + O-Succinyl-L-homoserine -> L-cystathionine + proton + Succinate in the cytosol. O-succinylhomoserine lyase (L-cysteine) (EC 2.5.1.48), encoded by Clostridiales_incertae_sedis_nov_ERR2221388.RAST.CDS.1805 or Clostridiales_incertae_sedis_nov_ERR2221388.RAST.CDS.199 or Clostridiales_incertae_sedis_nov_ERR2221388.RAST.CDS.1478.
- L-cystathionine + Water -> L-homocysteine + Ammonium + Pyruvate in the cytosol. cystathionine b-lyase (EC 4.4.1.8), encoded by Clostridiales_incertae_sedis_nov_ERR2221388.RAST.CDS.1375. MetaNetX MNXR93712.
- 5-Methyltetrahydrofolate + L-homocysteine <-> proton + L-methionine + 5,6,7,8-Tetrahydrofolate in the cytosol. 5-MethyltetrahydrofolateL-homocysteine S-methyltransferase (EC 2.1.1.13), encoded by Clostridiales_incertae_sedis_nov_ERR2221388.RAST.CDS.696 or Clostridiales_incertae_sedis_nov_ERR2221388.RAST.CDS.695. MetaNetX MNXR3495.
- ATP + Water + L-methionine -> S-Adenosyl-L-methionine + hydrogenphosphate + Diphosphate in the cytosol. Methionine Adenosyltransferase (EC 2.5.1.6), encoded by Clostridiales_incertae_sedis_nov_ERR2221388.RAST.CDS.328. Rhea 21083; KEGG R00177; MetaNetX MNXR101407.
- O-Acetyl-L-homoserine + Hydrogen sulfide -> Acetate + proton + L-homocysteine in the cytosol. O-acetylhomoserine (thiol)-lyase (EC 2.5.1.49), encoded by Clostridiales_incertae_sedis_nov_ERR2221388.RAST.CDS.1805 or Clostridiales_incertae_sedis_nov_ERR2221388.RAST.CDS.199 or Clostridiales_incertae_sedis_nov_ERR2221388.RAST.CDS.1478. MetaNetX MNXR30666.
- L-homoserine + Succinyl-CoA -> Coenzyme A + O-Succinyl-L-homoserine in the cytosol. homoserine O-succinyltransferase (EC 2.3.1.46), encoded by Clostridiales_incertae_sedis_nov_ERR2221388.RAST.CDS.1476. MetaNetX MNXR3051.
- Hydrogen sulfide + O-Succinyl-L-homoserine -> proton + L-homocysteine + Succinate in the cytosol. O-succinylhomoserine lyase (H2S), irreversible (EC 4.2.99.9), encoded by Clostridiales_incertae_sedis_nov_ERR2221388.RAST.CDS.1805 or Clostridiales_incertae_sedis_nov_ERR2221388.RAST.CDS.199 or Clostridiales_incertae_sedis_nov_ERR2221388.RAST.CDS.1478. MetaNetX MNXR32404.
- Phosphoadenosine phosphosulfate + Reduced thioredoxin -> 2 proton + adenosine 3,5-bismonophosphate(4-) + Sulfite + Oxidized thioredoxin in the cytosol. RE3009C, encoded by Clostridiales_incertae_sedis_nov_ERR2221388.RAST.CDS.3386 or Clostridiales_incertae_sedis_nov_ERR2221388.RAST.CDS.2196 or Clostridiales_incertae_sedis_nov_ERR2221388.RAST.CDS.2113 or Clostridiales_incertae_sedis_nov_ERR2221388.RAST.CDS.1565 or Clostridiales_incertae_sedis_nov_ERR2221388.RAST.CDS.1199. MetaNetX MNXR83571.
- Acetyl-CoA + L-serine -> O-Acetyl-L-serine + Coenzyme A in the cytosol. Serine acetyltransferase (EC 2.3.1.30), encoded by Clostridiales_incertae_sedis_nov_ERR2221388.RAST.CDS.229. MetaNetX MNXR4808.
- O-Acetyl-L-serine + Hydrogen sulfide -> Acetate + L-cysteine + proton in the cytosol. cysteine synthase (EC 2.5.1.47), encoded by Clostridiales_incertae_sedis_nov_ERR2221388.RAST.CDS.2426 or Clostridiales_incertae_sedis_nov_ERR2221388.RAST.CDS.3757 or Clostridiales_incertae_sedis_nov_ERR2221388.RAST.CDS.1804. MetaNetX MNXR30965.
- L-serine -> Ammonium + Pyruvate in the cytosol. L-Serine Ammonia-Lyase Ec:4.3.1.17, encoded by Clostridiales_incertae_sedis_nov_ERR2221388.RAST.CDS.1665 or (Clostridiales_incertae_sedis_nov_ERR2221388.RAST.CDS.2607 and Clostridiales_incertae_sedis_nov_ERR2221388.RAST.CDS.2607). MetaNetX MNXR84190.

Genes: Clostridiales_incertae_sedis_nov_ERR2221388.RAST.CDS.1228, Clostridiales_incertae_sedis_nov_ERR2221388.RAST.CDS.1805, Clostridiales_incertae_sedis_nov_ERR2221388.RAST.CDS.199, Clostridiales_incertae_sedis_nov_ERR2221388.RAST.CDS.1478, Clostridiales_incertae_sedis_nov_ERR2221388.RAST.CDS.2426, Clostridiales_incertae_sedis_nov_ERR2221388.RAST.CDS.3757, Clostridiales_incertae_sedis_nov_ERR2221388.RAST.CDS.1804, Clostridiales_incertae_sedis_nov_ERR2221388.RAST.CDS.2453, Clostridiales_incertae_sedis_nov_ERR2221388.RAST.CDS.163, Clostridiales_incertae_sedis_nov_ERR2221388.RAST.CDS.1094, Clostridiales_incertae_sedis_nov_ERR2221388.RAST.CDS.3486, Clostridiales_incertae_sedis_nov_ERR2221388.RAST.CDS.1844, Clostridiales_incertae_sedis_nov_ERR2221388.RAST.CDS.1375, Clostridiales_incertae_sedis_nov_ERR2221388.RAST.CDS.1476, Clostridiales_incertae_sedis_nov_ERR2221388.RAST.CDS.328, Clostridiales_incertae_sedis_nov_ERR2221388.RAST.CDS.696, Clostridiales_incertae_sedis_nov_ERR2221388.RAST.CDS.695, Clostridiales_incertae_sedis_nov_ERR2221388.RAST.CDS.3386, Clostridiales_incertae_sedis_nov_ERR2221388.RAST.CDS.2196, Clostridiales_incertae_sedis_nov_ERR2221388.RAST.CDS.2113, Clostridiales_incertae_sedis_nov_ERR2221388.RAST.CDS.1565, Clostridiales_incertae_sedis_nov_ERR2221388.RAST.CDS.1199, Clostridiales_incertae_sedis_nov_ERR2221388.RAST.CDS.229, Clostridiales_incertae_sedis_nov_ERR2221388.RAST.CDS.1665, Clostridiales_incertae_sedis_nov_ERR2221388.RAST.CDS.2607